Thiamine metabolism in unclassified Alistipes (metagenomic species pangenome msp_0523)
Subsystem of Gut microbiome atlas model msp_0523, a genome-scale metabolic model of unclassified Alistipes (metagenomic species pangenome msp_0523). It holds 8 reactions.
The model file names no subsystems; reactions are grouped by the subsystem or pathway that their identifiers have in BiGG, VMH, KEGG or MetaCyc, so a group may be only a fragment of its pathway.

1. ATP:4-amino-5-hydroxymethyl-2-methylpyrimidine 5-phosphotransferase (rxn02484), EC 2.7.1.49
   ATP + Toxopyrimidine => ADP + 4-Amino-5-phosphomethyl-2-methylpyrimidine  (cytosol)

2. ATP:4-amino-2-methyl-5-phosphomethylpyrimidine phosphotransferase (rxn03108), EC 2.7.4.7
   ATP + 4-Amino-5-phosphomethyl-2-methylpyrimidine <=> ADP + 4-Amino-2-methyl-5-diphosphomethylpyrimidine  (cytosol)

3. 2-Methyl-4-amino-5-hydroxymethylpyrimidine-diphosphate:4-methyl-5- (rxn02305), EC 2.5.1.3
   H+ + 4-Methyl-5--2-phosphoethyl-thiazole + 4-Amino-2-methyl-5-diphosphomethylpyrimidine <=> PPi + Thiamine phosphate  (cytosol)

4. ATP:thiamin-phosphate phosphotransferase (rxn00438), EC 2.7.4.16
   ATP + Thiamine phosphate <=> ADP + TPP  (cytosol)

5. Thiamin diphosphate phosphohydrolase (rxn00436), EC 3.6.1.15
   H2O + TPP => Phosphate + H+ + Thiamine phosphate  (cytosol)

6. thiamin phosphatase, extracellular (rxn01539), EC 3.1.3.-, 3.1.3.2
   H2O + Thiamine phosphate => Phosphate + H+ + Thiamin  (cytosol)

7. ATP:4-methyl-5-(2-hydroxyethyl)-thiazole 2-phosphotransferase (rxn03075), EC 2.7.1.50
   ATP + 4-Methyl-5--2-hydroxyethyl-thiazole => ADP + 4-Methyl-5--2-phosphoethyl-thiazole  (cytosol)

8. 1-Deoxy-D-xylulose-5-phosphate pyruvate-lyase (carboxylating) (rxn03909), EC 2.2.1.7
   Pyruvate + H+ + Glyceraldehyde3-phosphate => CO2 + 1-deoxy-D-xylulose5-phosphate  (cytosol)